DNA replication - Pseudoalteromonas phenolica
KEGG pathway pphe03030
Organism: Pseudoalteromonas phenolica (Prokaryotes > Bacteria > other Gammaproteobacteria > Pseudoalteromonas)
Genes are placed on KEGG's reference pathway by orthology. The organism may not use every step.
Class: Genetic Information Processing > Replication and repair

A complex network of interacting proteins and enzymes is required for DNA replication. Generally, DNA replication follows a multistep enzymatic pathway. At the DNA replication fork, a DNA helicase (DnaB or MCM complex) precedes the DNA synthetic machinery and unwinds the duplex parental DNA in cooperation with the SSB or RPA. On the leading strand, replication occurs continuously in a 5 to 3 direction, whereas on the lagging strand, DNA replication occurs discontinuously by synthesis and joining of short Okazaki fragments. In prokaryotes, the leading strand replication apparatus consists of a DNA polymerase (pol III core), a sliding clamp (beta), and a clamp loader (gamma delta complex). The DNA primase (DnaG) is needed to form RNA primers. Normally, during replication of the lagging-strand DNA template, an RNA primer is removed either by an RNase H or by the 5 to 3 exonuclease activity of DNA pol I, and the DNA ligase joins the Okazaki fragments. In eukaryotes, three DNA polymerases (alpha, delta, and epsilon) have been identified. DNA primase forms a permanent complex with DNA polymerase alpha. PCNA and RFC function as a clamp and a clamp loader. FEN 1 and RNase H1 remove the RNA from the Okazaki fragments and DNA ligase I joins the DNA.

Genes:
- PP2015_1222: Exonuclease, DNA polymerase III, epsilon subunit family [K02342; EC 2.7.7.7]
- PP2015_537: DNA polymerase, exonuclease activity [K02342; EC 2.7.7.7]
- PP2015_883: DNA polymerase III subunit epsilon [K02342; EC 2.7.7.7]
- PP2015_2305: DNA polymerase III subunit alpha [K02337; EC 2.7.7.7]
- PP2015_2030: DNA polymerase III subunits gamma/tau [K02343; EC 2.7.7.7]
- PP2015_1967: Putative DNA polymerase III delta' subunit [K02341; EC 2.7.7.7]
- PP2015_2658: DNA polymerase III subunit delta [K02340; EC 2.7.7.7]
- PP2015_2782: DNA polymerase III subunit chi [K02339; EC 2.7.7.7]
- PP2015_2: DNA polymerase III subunit beta [K02338; EC 2.7.7.7]
- PP2015_265: DNA helicase [K02314; EC 5.6.2.3]
- PP2015_2796: DNA primase [K02316; EC 2.7.7.101]
- PP2015_220: single-stranded DNA-binding protein [K03111]
- PP2015_882: Ribonuclease H [K03469; EC 3.1.26.4]
- PP2015_2306: Ribonuclease HII [K03470; EC 3.1.26.4]
- PP2015_3122: DNA polymerase I [K02335; EC 2.7.7.7]
- PP2015_2615: DNA ligase [K01972; EC 6.5.1.2]
